AMP biosynthesis via salvage pathway in Rhizopus delemar RA 99-880

Class: Purine metabolism. Proteins placed by automatic annotation (unreviewed entries).

Sub-pathway: AMP from adenine
Step 1 of 1: adenine phosphoribosyltransferase (EC 2.4.2.7). Genes: RO3G_02497 (I1BNL3)
  AMP + diphosphate = 5-phospho-alpha-D-ribose 1-diphosphate + adenine [RHEA:16609]

Sub-pathway: AMP from adenosine
Step 1 of 1: adenosine kinase (EC 2.7.1.20). Genes: RO3G_06141 (I1BZ06)
  adenosine + ATP = AMP + ADP + H(+) [RHEA:20824]
